# Bradyrhizobium ottawaense OO85_MIAE01942

Carbohydrate-active enzymes of this genome, by CAZy family (locus or protein name [GenBank protein]).
Taxonomy ID: 931866
Lineage: cellular organisms; Bacteria; Pseudomonadati; Pseudomonadota; Alphaproteobacteria; Hyphomicrobiales; Nitrobacteraceae; Bradyrhizobium
Glycoside Hydrolases (GH) in 50 proteins; GlycosylTransferases (GT) in 69 proteins; Carbohydrate Esterases (CE) in 9 proteins; Carbohydrate-Binding Modules (CBM) in 5 proteins

GH1 (2): U7859_31135 [WQN81407.1]; U7859_38260 [WQN82742.1]
GH3 (2): U7859_37510 [WQN82610.1]; U7859_24365 (NagZ) [WQN80135.1]
GH5 (2): U7859_06755 [WQN84174.1]; U7859_04400 [WQN83729.1]
GH10 (1): U7859_12570 [WQN85163.1]
GH12 (2): U7859_11310 [WQN84947.1]; U7859_09490 [WQN84662.1]
GH13 (5): U7859_05175 [WQN83877.1]; U7859_05180 [WQN83878.1]; U7859_33710 [WQN81887.1]; U7859_33735 (TreY) [WQN81892.1]; U7859_33715 (TreS) [WQN81888.1]
GH15 (2): U7859_01740 [WQN83228.1]; U7859_33700 [WQN81885.1]
GH16 (1): U7859_38265 [WQN82743.1]
GH17 (1): U7859_23915 [WQN80053.1]
GH17+GT2 (1): U7859_23925 [WQN80055.1]
GH19 (1): U7859_35380 [WQN82202.1]
GH23 (8): U7859_33180 [WQN81785.1]; U7859_00645 [WQN83021.1]; U7859_15270 [WQN85668.1]; U7859_13545 [WQN85342.1]; U7859_25900 [WQN86578.1]; U7859_24440 [WQN80150.1]; U7859_27820 [WQN80782.1]; U7859_26200 [WQN80477.1]
GH28 (1): U7859_11425 [WQN84961.1]
GH39 (1): U7859_13510 [WQN85336.1]
GH71 (1): U7859_13125 (fragment) [WQN85266.1]
GH77 (1): U7859_33705 (MalQ) [WQN81886.1]
GH88 (1): U7859_10610 [WQN84840.1]
GH102 (1): U7859_03950 [WQN83643.1]
GH103 (7): U7859_36180 [WQN82354.1]; U7859_33325 [WQN81814.1]; U7859_08765 [WQN86418.1]; U7859_13845 [WQN85401.1]; U7859_20115 [WQN79351.1]; U7859_22495 [WQN79792.1]; U7859_24230 [WQN80110.1]
GH172 (1): U7859_20100 [WQN79348.1]
GH176 (1): U7859_15505 [WQN85711.1]
GH186 (1): U7859_01750 [WQN86700.1]
GHnc (3): U7859_34035 [WQN81951.1]; U7859_12595 [WQN85168.1]; U7859_13490 [WQN85332.1]
GT2 (17): U7859_01755 (MdoH) [WQN83229.1]; U7859_05565 [WQN83954.1]; U7859_05560 [WQN83953.1]; U7859_30220 [WQN81235.1]; U7859_37130 [WQN82536.1]; U7859_37340 [WQN82576.1]; U7859_33440 [WQN81836.1]; U7859_35295 [WQN82185.1]; U7859_37335 [WQN82575.1]; U7859_13850 [WQN85402.1]; U7859_19105 [WQN86385.1]; U7859_11540 (NodC) [WQN84981.1]; U7859_27475 [WQN80718.1]; U7859_22885 [WQN79863.1]; U7859_28440 [WQN80896.1]; U7859_19170 [WQN79175.1]; U7859_28195 [WQN80851.1]
GT4 (19): U7859_01790 [WQN83236.1]; U7859_29900 [WQN81173.1]; U7859_30280 [WQN81246.1]; U7859_30290 [WQN81248.1]; U7859_30325 [WQN81255.1]; U7859_30295 [WQN81249.1]; U7859_30340 [WQN81258.1]; U7859_33090 [WQN81768.1]; U7859_13145 [WQN85270.1]; U7859_13505 [WQN85335.1]; U7859_13470 [WQN85328.1]; U7859_13520 [WQN85337.1]; U7859_13515 [WQN86466.1]; U7859_29755 [WQN86604.1]; U7859_13175 [WQN85276.1]; U7859_18365 [WQN86248.1]; U7859_15495 [WQN85709.1]; U7859_22455 [WQN79784.1]; U7859_25475 [WQN80342.1]
GT5 (2): U7859_32270 (GlgA) [WQN81616.1]; U7859_15625 (GlgA) [WQN85734.1]
GT9 (1): U7859_29895 (WaaF) [WQN81172.1]
GT19 (1): U7859_24800 (LpxB) [WQN80220.1]
GT20 (2): U7859_02320 [WQN83338.1]; U7859_11155 (fragment) [WQN84930.1]
GT23 (1): U7859_11570 [WQN84986.1]
GT26 (2): U7859_37355 [WQN82579.1]; U7859_19110 [WQN86386.1]
GT28 (1): U7859_32925 (MurG) [WQN81739.1]
GT30 (1): U7859_37075 [WQN82525.1]
GT32 (1): U7859_03205 [WQN83505.1]
GT35 (1): U7859_38800 [WQN82846.1]
GT39 (1): U7859_13690 [WQN85371.1]
GT41 (4): U7859_22940 [WQN79874.1]; U7859_22945 [WQN79875.1]; U7859_22935 [WQN79873.1]; U7859_28355 [WQN80882.1]
GT51 (5): U7859_05225 [WQN83887.1]; U7859_05405 (MtgA) [WQN83922.1]; U7859_17335 [WQN86056.1]; U7859_22160 [WQN79727.1]; U7859_22870 (PbpC) [WQN79860.1]
GT119 (1): U7859_32930 (FtsW) [WQN81740.1]
GT121 (2): U7859_33010 [WQN81754.1]; U7859_29880 [WQN81169.1]
GTnc (6): U7859_29870 [WQN81167.1]; U7859_14205 [WQN85470.1]; U7859_17060 [WQN86492.1]; U7859_13130 [WQN85267.1]; U7859_19115 (WecB) [WQN86387.1]; U7859_19155 [WQN79172.1]
CE4 (7): U7859_03550 [WQN83572.1]; U7859_00575 (fragment) [WQN83010.1]; U7859_31060 (PuuE) [WQN81392.1]; U7859_11535 (NodB) [WQN84980.1]; U7859_21470 [WQN79600.1]; U7859_26350 [WQN80506.1]; U7859_26355 [WQN80507.1]
CE8 (1): U7859_11430 [WQN84962.1]
CE11 (1): U7859_32890 (LpxC) [WQN81732.1]
CBM48+GH13 (3): U7859_33725 (GlgX) [WQN81890.1]; U7859_33720 (GlgB) [WQN81889.1]; U7859_33730 (TreZ) [WQN81891.1]
CBM50 (1): U7859_02555 [WQN83382.1]
CBM50+CBM50 (1): U7859_24310 [WQN80125.1]